# RNA processing > RNA surveillance > exosome complex > associated co-factor activities > Nuclear Exosome Targeting (NEXT) activation complex > RNA helicase component MTR4/HEN2

Organism: Schrenkiella parvula
Source: MapMan bin assignment (PLAZA 5.0)

Genes assigned to this bin (2):
- Sp2g04780
- Sp3g08000

Identifier: 16.4.1.2.3.1
Parent bin: RNA processing > RNA surveillance > exosome complex > associated co-factor activities > Nuclear Exosome Targeting (NEXT) activation complex
